Organism: Paraburkholderia phymatum STM815. Proteins placed by automatic annotation (unreviewed entries).

Member: UDP-glucose 4-epimerase (EC 5.1.3.2). Genes: Bphy_2271 (B2JF78)
  UDP-alpha-D-glucose = UDP-alpha-D-galactose [RHEA:22168]

Pathway: galactose metabolism (carbohydrate metabolism) in Paraburkholderia phymatum STM815.
